Organism: Thraustotheca clavata. Proteins placed by automatic annotation (unreviewed entries).

Member: trehalose-phosphatase (EC 3.1.3.12). Genes: THRCLA_02901 (A0A1W0A4C4)
  alpha,alpha-trehalose 6-phosphate + H2O = alpha,alpha-trehalose + phosphate [RHEA:23420]

Pathway: trehalose biosynthesis (glycan biosynthesis) in Thraustotheca clavata.
